Organism: Ochrobactrum soli. Proteins placed by automatic annotation (unreviewed entries).

Other members. Genes: HKX02_08920 (A0A849KP72)

Pathway: UDP-alpha-D-xylose biosynthesis (nucleotide-sugar biosynthesis) in Ochrobactrum soli.
